Asthma - Enhydra lutris kenyoni (northern sea otter)
KEGG pathway elk05310
Organism: Enhydra lutris kenyoni (northern sea otter) (Eukaryotes > Animals > Mammals > Carnivora)
The steps and any description are KEGG's general ones. This genome's genes are matched to them by orthology.
Class: Human Diseases > Immune disease

Interactions and regulation (reference wiring, genes placed by orthology)
  Key: -> activation, -| inhibition, => induced expression, =| repressed expression, --- binding, -+- dissociation, ..> indirect effect, -/- lost interaction, ... state change.
  111139351 [TNFSF5] -> 111141553 [TNFRSF5]

Genes
  111152248: tumor necrosis factor isoform X1 [K03156]
  111141553: tumor necrosis factor receptor superfamily member 5 [K03160]
  111139351: CD40 ligand [K03161]
  111140799: interleukin-3-like [K04736]
  111141209: interleukin-5 [K05428]
  111141099: interleukin-4 [K05430]
  111141057: interleukin-9 [K05432]
  IL13 (111141294): interleukin-13 [K05435]
  111151100: interleukin-10 [K05443]
  111152151: SLA class II histocompatibility antigen, DQ haplotype C beta chain-like [K06752]
  111152158: SLA class II histocompatibility antigen, DQ haplotype D alpha chain-like isoform X1 [K06752]
  111152168: HLA class II histocompatibility antigen, DM beta chain [K06752]
  111152169: HLA class II histocompatibility antigen, DM alpha chain [K06752]
  111152175: SLA class II histocompatibility antigen, DQ haplotype D alpha chain-like isoform X1 [K06752]
  111152178: LOW QUALITY PROTEIN: DLA class II histocompatibility antigen, DR-1 beta chain-like [K06752]
  111152191: HLA class II histocompatibility antigen, DO beta chain isoform X1 [K06752]
  111152200: HLA class II histocompatibility antigen, DR alpha chain [K06752]
  111152259: DLA class II histocompatibility antigen, DR-1 beta chain isoform X1 [K06752]
  111152356: HLA class II histocompatibility antigen, DQ beta 1 chain isoform X1 [K06752]
  111152358: LOW QUALITY PROTEIN: HLA class II histocompatibility antigen, DR alpha chain-like [K06752]
  111152383: HLA class II histocompatibility antigen, DO alpha chain [K06752]
  111152451: LOW QUALITY PROTEIN: RLA class II histocompatibility antigen, DP alpha-1 chain [K06752]
  111152452: HLA class II histocompatibility antigen, DP beta 1 chain-like [K06752]
  111138962: high affinity immunoglobulin epsilon receptor subunit gamma [K07983]
  111139074: high affinity immunoglobulin epsilon receptor subunit alpha [K08089]
  111149390: high affinity immunoglobulin epsilon receptor subunit beta-like [K08090]
  111150191: high affinity immunoglobulin epsilon receptor subunit beta [K08090]
  111150156: bone marrow proteoglycan-like isoform X1 [K10786]
  111151375: eosinophil peroxidase [K10788; EC 1.11.1.7]
